A KEGG organism pathway
Organism: Pandoraea apista (Prokaryotes > Bacteria > Betaproteobacteria > Pandoraea)
The steps and any description are KEGG's general ones. This genome's genes are matched to them by orthology.

## Interactions and regulation (reference wiring, genes placed by orthology)
* SG18_03795 [MMAB] activates Cob(II)alamin by binding.

## Genes
* SG18_03795: ATP--cobalamin adenosyltransferase [K00798; EC 2.5.1.17]
* SG18_25815: 5-methyltetrahydrofolate--homocysteine methyltransferase [K00548; EC 2.1.1.13]

Name of this pathway: Cobalamin transport and metabolism - Pandoraea apista
KEGG pathway papi04980
Class: Organismal Systems > Digestive system
